# Cell wall organisation > cutin and suberin > biosynthesis regulation

Organism: Magnolia biondii
Source: MapMan bin assignment (PLAZA 5.0)

Cell wall organisation > cutin and suberin > biosynthesis regulation > transcription factor (SHN) (1):
- MBI01_g15674_MAGBIO

Cell wall organisation > cutin and suberin > biosynthesis regulation > regulatory protein (CFL) (3):
MBI07_g37482_MAGBIO, MBI01_g34379_MAGBIO, MBI11_g37080_MAGBIO

Identifier: 21.9.3
Parent bin: Cell wall organisation > cutin and suberin
Child terms with annotated genes: Cell wall organisation > cutin and suberin > biosynthesis regulation > transcription factor (SHN) (1); Cell wall organisation > cutin and suberin > biosynthesis regulation > regulatory protein (CFL) (3)
